One subsystem of Kluyveromyces_lactis (Yeast-Species-GEMs, models), a genome-scale metabolic model of Kluyveromyces lactis: 18 reactions and 12 genes.

reaction | equation | compartment | EC | gene rule | PMID
aldehyde dehydrogenase (acetaldehyde, NADP) | acetaldehyde + H2O + NADP(+) => acetate + 2 H+ + NADPH | cytoplasm | 1.2.1.4 | ALD6 | -
aldehyde dehydrogenase (acetylaldehyde, NAD) | acetaldehyde + H2O + NAD => acetate + 2 H+ + NADH | mitochondrion | 1.2.1.5 | ALD4 | -
aldehyde dehydrogenase (acetylaldehyde, NADP) | acetaldehyde + H2O + NADP(+) => acetate + 2 H+ + NADPH | mitochondrion | 1.2.1.5 | ALD5 or ALD4 | -
aldehyde dehydrogenase (indole-3-acetaldehyde, NAD) | H2O + indol-3-ylacetaldehyde + NAD => 2 H+ + indole-3-acetate + NADH | mitochondrion | 1.2.1.5 | ALD4 | -
aldehyde dehydrogenase (indole-3-acetaldehyde, NADP) | H2O + indol-3-ylacetaldehyde + NADP(+) => 2 H+ + indole-3-acetate + NADPH | cytoplasm | 1.2.1.4 | ALD6 | -
aldehyde dehydrogenase (indole-3-acetaldehyde, NADP) | H2O + indol-3-ylacetaldehyde + NADP(+) => 2 H+ + indole-3-acetate + NADPH | mitochondrion | 1.2.1.5 | ALD5 or ALD4 | -
aldehyde dehydrogenase (phenylacetaldehyde, NAD) | H2O + NAD + phenylacetaldehyde => 2 H+ + NADH + phenylacetic acid | cytoplasm | 1.2.1.3 | ALD3 or KLLA0_D09999g | -
Aminobutyraldehyde dehydrogenase | 4-aminobutanal + H2O + NAD => gamma-aminobutyrate + 2 H+ + NADH | mitochondrion | 1.2.1.5 | ALD4 | -
poylamine oxidase | H2O + N(1)-acetylspermine + oxygen => 3-aminopropanal + hydrogen peroxide + N(1)-acetylspermidine | cytoplasm | 1.5.3.17 | FMS1 | -
aldehyde dehydrogenase (3-aminopropanal, NAD) | 3-aminopropanal + H2O + NAD => beta-alanine + 2 H+ + NADH | cytoplasm | 1.2.1.3 | HFD1 or ALD3 or KLLA0_D09999g | -
pantothenate synthase | (R)-pantoate + ATP + beta-alanine => (R)-pantothenate + AMP + diphosphate + H+ | cytoplasm | 6.3.2.1 | PAN6 | -
polyamine oxidase | H2O + N(1)-acetylspermidine + oxygen => 3-aminopropanal + hydrogen peroxide + N-acetylputrescine | cytoplasm | 1.5.3.17 | FMS1 | -
spermidine synthase | putrescine + S-adenosylmethioninamine => 5'-S-methyl-5'-thioadenosine + H+ + spermidine | cytoplasm | 2.5.1.16 | SPE3 | -
spermine synthase | S-adenosylmethioninamine + spermidine => 5'-S-methyl-5'-thioadenosine + H+ + spermine | cytoplasm | 2.5.1.22 | SPE4 | -
poylamine oxidase | H2O + oxygen + spermine => 3-aminopropanal + hydrogen peroxide + spermidine | cytoplasm | 1.5.3.17 | FMS1 | -
acetaldehyde dehydrogenase | acetaldehyde + H2O + NAD => acetate + H+ + NADH | cytoplasm | 1.2.1.3 | HFD1 or KLLA0_D09999g or ALD5 or ALD4 | -
4-aminobutyrate transaminase | 2-oxoglutarate + gamma-aminobutyrate => L-glutamate + succinic semialdehyde | cytoplasm | 2.6.1.19 | UGA1 | -
glutamate decarboxylase | H+ + L-glutamate => CO2 + gamma-aminobutyrate | cytoplasm | 4.1.1.15 | GAD1 | -

Genes: UGA1, HFD1, ALD3, KLLA0_D09999g, ALD6, ALD4, ALD5, GAD1, PAN6, FMS1, SPE3, SPE4

Subsystem: beta-Alanine metabolism